Organism: Gluconacetobacter azotocaptans. Proteins placed by automatic annotation (unreviewed entries).

Member: acyl phosphate:glycerol-3-phosphate acyltransferase (EC 2.3.1.275). Genes: plsY (HLH34_16440, A0A7W4JV71)
  an acyl phosphate + sn-glycerol 3-phosphate = a 1-acyl-sn-glycero-3-phosphate + phosphate [RHEA:34075]
Member: phosphate acyltransferase (EC 2.3.1.274). Genes: plsX (HLH34_14775, A0A7W4JUS4)
  a fatty acyl-[ACP] + phosphate = an acyl phosphate + holo-[ACP] [RHEA:42292]

Pathway: phospholipid metabolism (lipid metabolism) in Gluconacetobacter azotocaptans.
